Organism: Novosphingobium barchaimii LL02. Proteins placed by automatic annotation (unreviewed entries).

Member: cytochrome-c oxidase (EC 7.1.1.9). Genes: V474_19200 (A0A0J7XTN0)
  4 Fe(II)-[cytochrome c] + O2 + 8 H(+)(in) = 4 Fe(III)-[cytochrome c] + 2 H2O + 4 H(+)(out) [RHEA:11436]

Pathway: oxidative phosphorylation (energy metabolism) in Novosphingobium barchaimii LL02.
